MapMan bin: RNA biosynthesis > RNA polymerase II-dependent transcription > transcription elongation > PAF1C transcription initiation and elongation complex > component CDC73/PHP
Species: Panicum hallii
Database: MapMan bin assignment (PLAZA 5.0)
Identifier: 15.3.5.1.5
Parent bin: RNA biosynthesis > RNA polymerase II-dependent transcription > transcription elongation > PAF1C transcription initiation and elongation complex

Genes assigned to this bin (1):
- Pahal.9G143100
